A KEGG organism pathway
Organism: Treponema phagedenis (Prokaryotes > Bacteria > Spirochaetota > Treponema)
Derived from the reference map by orthology, which does not show that the pathway is active here.

Reactions
* 3'-Phosphoadenylyl sulfate => Adenylyl sulfate. 3'-Phosphoadenylyl sulfate + H2O <=> Adenylyl sulfate + Orthophosphate (R00508, EC 3.1.3.7). Catalysed by bifunctional oligoribonuclease and PAP phosphatase NrnA: FUT81_06260.
* L-Homoserine => O-Succinyl-L-homoserine. Succinyl-CoA + L-Homoserine <=> CoA + O-Succinyl-L-homoserine (R01777, EC 2.3.1.46). Catalysed by homoserine O-succinyltransferase/O-acetyltransferase: metA (FUT81_04130).

The pathway described above: Sulfur metabolism - Treponema phagedenis
KEGG pathway tphg00920
Class: Metabolism > Energy metabolism
